# Integrated stress response (ISR) signaling pathway - Entomomonas moraniae
KEGG pathway emo04156
Organism: Entomomonas moraniae (Prokaryotes > Bacteria > other Gammaproteobacteria > Entomomonas)
The steps and any description are KEGG's general ones. This genome's genes are matched to them by orthology.
Class: Cellular Processes > Cell growth and death

## Genes
htpG (DM558_09710): molecular chaperone HtpG [K04079]
DM558_12060: molecular chaperone HtpG [K04079]
DM558_02290: tRNA-Met [K14230]
DM558_07055: tRNA-Met [K14230]
DM558_10250: tRNA-Met [K14230]
dnaK (DM558_13105): molecular chaperone DnaK [K04043]
groL (DM558_11470): chaperonin GroEL [K04077; EC 5.6.1.7]
